A KEGG organism pathway
Organism: Pseudanabaenococcus habilitatus (Prokaryotes > Bacteria > Cyanobacteriota > Pseudanabaenococcus)
Projected from a reference pathway through KEGG orthologs, so not all of it need apply to this organism.

## Genes
- Syn7502_00783: protein translocase subunit secY/sec61 alpha [K03076]
- Syn7502_01539: preprotein translocase, SecE subunit [K03073]
- Syn7502_00595: protein translocase, SecG subunit [K03075]
- Syn7502_02963: protein-export membrane protein, SecD/SecF family [K03072]
- Syn7502_02962: protein-export membrane protein, SecD/SecF family [K03074]
- Syn7502_02397: membrane protein insertase, YidC/Oxa1 family, C-terminal domain protein [K03217]
- Syn7502_02942: preprotein translocase, SecA subunit [K03070; EC 7.4.2.8]
- Syn7502_03451: signal recognition particle subunit FFH/SRP54 (srp54) [K03106; EC 3.6.5.4]
- Syn7502_01555: signal recognition particle-docking protein FtsY [K03110]
- Syn7502_02906: arsenite-activated ATPase ArsA [K01551; EC 7.3.2.7, 7.3.-.-]
- Syn7502_00200: twin arginine-targeting protein translocase, TatA/E family [K03116]
- Syn7502_01847: twin arginine-targeting protein translocase, TatA/E family [K03116]
- Syn7502_02390: twin arginine targeting protein translocase subunit TatC [K03118]
- Syn7502_00032: signal peptidase I [K03100; EC 3.4.21.89]
- Syn7502_00346: signal peptidase I [K03100; EC 3.4.21.89]
- Syn7502_03545: lipoprotein signal peptidase [K03101; EC 3.4.23.36]

The pathway described above: Protein export - Pseudanabaenococcus habilitatus
KEGG pathway synp03060
Class: Genetic Information Processing > Folding, sorting and degradation

The protein export is the active transport of proteins from the cytoplasm to the exterior of the cell, or to the periplasmic compartment in Gram-negative bacteria. The sec dependent pathway is the general protein export system that transports newly synthesized proteins into or across the cell membrane. The translocation channel is formed from a conserved trimeric membrane protein complex, called the Sec61/SecY complex. The twin-arginine translocation (Tat) pathway is another protein transport system that transports folded proteins in bacteria, archaea, and chloroplasts. Many Tat systems comprise three functionally different membrane proteins, TatA, TatB, and TatC, but TatA and TatE seem to have overlapping functions, with TatA having by far the more important role.
